Organism: Planococcus lenghuensis. Proteins placed by automatic annotation (unreviewed entries).

Sub-pathway: hydrogen sulfide from sulfite (NADPH route)
Step 1 of 1: assimilatory sulfite reductase (NADPH) (EC 1.8.1.2). Genes: cysI (B0X71_11155, A0A1Q2KZE7)
  hydrogen sulfide + 3 NADP(+) + 3 H2O = sulfite + 3 NADPH + 4 H(+) [RHEA:13801]

Pathway: hydrogen sulfide biosynthesis (sulfur metabolism) in Planococcus lenghuensis.
